# Mapoly0184s0008 targets

Organism: Marchantia polymorpha
Source: PlantRegMap
Method: promoter scan with the factor's binding motif, no further support

Genes with the motif in their promoter (115):
Mapoly0028s0067, Mapoly2703s0002, Mapoly0002s0050, Mapoly0043s0030, Mapoly0042s0086, Mapoly0033s0160, Mapoly0019s0076, Mapoly0027s0004, Mapoly0132s0051, Mapoly0042s0047, Mapoly0073s0096, Mapoly0067s0090, MapolyY_B0019, Mapoly0159s0028, Mapoly0002s0017, Mapoly0016s0193, Mapoly0097s0061, Mapoly0074s0065, Mapoly0041s0058, Mapoly0124s0066, Mapoly0062s0008, Mapoly0001s0215, Mapoly0006s0085, Mapoly0116s0046, Mapoly0002s0158,
Mapoly3636s0001, Mapoly0147s0037, Mapoly0065s0014, Mapoly0003s0079, Mapoly0028s0080, Mapoly0149s0031, Mapoly0061s0029, Mapoly0082s0069, Mapoly0061s0136, Mapoly0037s0031, Mapoly0130s0012, Mapoly0054s0077, Mapoly0054s0005, Mapoly0138s0051, Mapoly0022s0118, Mapoly0060s0023, Mapoly0009s0195, MapolyY_B0022, Mapoly0150s0009, Mapoly0003s0115, Mapoly0132s0026, Mapoly2248s0001, Mapoly0166s0016, Mapoly0021s0113, Mapoly0025s0103,
Mapoly0058s0096, Mapoly0025s0077, Mapoly0047s0071, Mapoly0074s0036, Mapoly0633s0002, Mapoly0014s0161, Mapoly0089s0029, Mapoly0001s0336, Mapoly0011s0073, Mapoly0103s0060, Mapoly0095s0070, Mapoly0044s0049, Mapoly0089s0056, Mapoly0012s0038, Mapoly0005s0211, Mapoly0044s0121, Mapoly0030s0152, Mapoly0011s0149, Mapoly0018s0031, Mapoly0003s0116, Mapoly0075s0016, Mapoly0193s0014, Mapoly0013s0149, Mapoly0008s0086, Mapoly0057s0033,
Mapoly2834s0001, Mapoly0040s0085, Mapoly0191s0007, Mapoly0134s0051, Mapoly0043s0067, Mapoly0039s0120, Mapoly0005s0217, Mapoly0003s0194, Mapoly0050s0087, Mapoly0045s0110, Mapoly0037s0052, Mapoly0017s0020, Mapoly0063s0011, Mapoly0029s0009, Mapoly0004s0186, Mapoly0021s0134, Mapoly0069s0073, Mapoly0069s0074, Mapoly0008s0045, MapolyY_A0023, Mapoly0029s0125, Mapoly0021s0030, Mapoly0032s0055, Mapoly0024s0130, Mapoly0162s0008,
Mapoly2834s0002, Mapoly0007s0078, Mapoly0124s0065, Mapoly0030s0013, Mapoly0053s0020, Mapoly0039s0095, Mapoly0036s0072, Mapoly0034s0040, Mapoly0012s0170, Mapoly0040s0043, Mapoly0011s0065, Mapoly0011s0200, Mapoly0031s0045, Mapoly0072s0027, Mapoly0013s0150

Family: Trihelix
